Organism: Setaria italica
Source: MapMan bin assignment (PLAZA 5.0)

Genes assigned to this bin (24):
Seita.7G289500, Seita.7G183600, Seita.3G175200, Seita.1G103400, Seita.7G267900, Seita.9G326000, Seita.5G315100, Seita.3G142700, Seita.1G358400, Seita.3G397100, Seita.5G160900, Seita.5G470400, Seita.9G325200, Seita.9G542200, Seita.1G252900, Seita.9G025200, Seita.8G062300, Seita.3G134600, Seita.1G034200, Seita.5G254000, Seita.4G234800, Seita.7G289600, Seita.9G232500, Seita.9G232400

MapMan bin: RNA biosynthesis > transcriptional regulation > C2C2 transcription factor superfamily > GATA trancription factor families > transcription factor (A/B-GATA)
Identifier: 15.5.1.3.1
Parent bin: RNA biosynthesis > transcriptional regulation > C2C2 transcription factor superfamily > GATA trancription factor families
